UMP biosynthesis via de novo pathway in Weissella minor

Class: Pyrimidine metabolism. Proteins placed by automatic annotation (unreviewed entries).

Sub-pathway: (S)-dihydroorotate from bicarbonate
Step 1 of 3: carbamoyl-phosphate synthase (glutamine-hydrolyzing) (EC 6.3.5.5); glutaminase (EC 3.5.1.2). Genes: carA (IV67_GL001378, A0A0R2JKA1), carA (IV67_GL000139, A0A0R2JP47)
  hydrogencarbonate + L-glutamine + 2 ATP + H2O = carbamoyl phosphate + L-glutamate + 2 ADP + phosphate + 2 H(+) [RHEA:18633]
  L-glutamine + H2O = L-glutamate + NH4(+) [RHEA:15889]
Step 1 of 3: carbamoyl-phosphate synthase (glutamine-hydrolyzing) (EC 6.3.5.5); carbamoyl-phosphate synthase (ammonia) (EC 6.3.4.16). Genes: carB (IV67_GL001377, A0A0R2JU49)
  hydrogencarbonate + L-glutamine + 2 ATP + H2O = carbamoyl phosphate + L-glutamate + 2 ADP + phosphate + 2 H(+) [RHEA:18633]
  hydrogencarbonate + NH4(+) + 2 ATP = carbamoyl phosphate + 2 ADP + phosphate + 2 H(+) [RHEA:18029]
Step 2 of 3: aspartate carbamoyltransferase (EC 2.1.3.2). Genes: pyrB (IV67_GL000074, A0A0R2JTQ7)
  carbamoyl phosphate + L-aspartate = N-carbamoyl-L-aspartate + phosphate + H(+) [RHEA:20013]
Step 3 of 3: dihydroorotase (EC 3.5.2.3). Genes: pyrC (IV67_GL001379, A0A0R2JKB7)
  (S)-dihydroorotate + H2O = N-carbamoyl-L-aspartate + H(+) [RHEA:24296]

Sub-pathway: UMP from orotate
Step 1 of 2: orotate phosphoribosyltransferase (EC 2.4.2.10). Genes: pyrE (IV67_GL001375, A0A0R2JK82)
  orotidine 5'-phosphate + diphosphate = orotate + 5-phospho-alpha-D-ribose 1-diphosphate [RHEA:10380]
Step 2 of 2: orotidine-5'-phosphate decarboxylase (EC 4.1.1.23). Genes: pyrF (IV67_GL001376, A0A0R2JRT0)
  orotidine 5'-phosphate + H(+) = UMP + CO2 [RHEA:11596]

Not placed at a step:
Member: dihydroorotate oxidase (fumarate) (EC 1.3.98.1). Genes: IV67_GL000180 (A0A0R2JH69)
  (S)-dihydroorotate + fumarate = orotate + succinate [RHEA:30059]
